Protein sumoylation in Alectura lathami

Class: Protein modification. Proteins placed by automatic annotation (unreviewed entries).

Other members. Genes: Nsmce2 (ALELAT_R13899, A0A7L0W3W5), Pias4 (ALELAT_R13649, A0A7L0W5B6), Pias1 (ALELAT_R12799, A0A7L0W6D5), Pias2 (ALELAT_R09512, A0A7L0WI16)
